# Carbon fixation in photosynthetic organisms - Clostridium drakei
KEGG pathway cdrk00710
Organism: Clostridium drakei (Prokaryotes > Bacteria > Clostridia > Clostridium)
Genes are placed on KEGG's reference pathway by orthology. The organism may not use every step.
Class: Metabolism > Energy metabolism

Reductive pentose phosphate cycle (Calvin cycle) (module M00165, partly present):
1. CO2 + D-Ribulose 1,5-bisphosphate => 3-Phospho-D-glycerate. Reaction R00024. No gene is listed for this step.
2. 3-Phospho-D-glycerate => 3-Phospho-D-glyceroyl phosphate. ATP + 3-Phospho-D-glycerate <=> ADP + 3-Phospho-D-glyceroyl phosphate (R01512, EC 2.7.2.3). Catalysed by phosphoglycerate kinase: B9W14_00405.
3. 3-Phospho-D-glyceroyl phosphate => D-Glyceraldehyde 3-phosphate. D-Glyceraldehyde 3-phosphate + Orthophosphate + NAD+ <=> 3-Phospho-D-glyceroyl phosphate + NADH + H+ (R01061, EC 1.2.1.12, 1.2.1.59). Catalysed by glyceraldehyde 3-phosphate dehydrogenase (phosphorylating): B9W14_00400; glyceraldehyde-3-phosphate dehydrogenase (NAD(P)+) (phosphorylating): B9W14_07390. Alternatively: D-Glyceraldehyde 3-phosphate + Orthophosphate + NADP+ <=> 3-Phospho-D-glyceroyl phosphate + NADPH + H+ (R01063, EC 1.2.1.59). Catalysed by glyceraldehyde-3-phosphate dehydrogenase (NAD(P)+) (phosphorylating): B9W14_07390.
4. D-Glyceraldehyde 3-phosphate <=> Glycerone phosphate (R01015, EC 5.3.1.1). Catalysed by triosephosphate isomerase (TIM): B9W14_00410.
5. D-Glyceraldehyde 3-phosphate + Glycerone phosphate => D-Fructose 1,6-bisphosphate. D-Fructose 1,6-bisphosphate <=> Glycerone phosphate + D-Glyceraldehyde 3-phosphate (R01068, EC 4.1.2.13). Catalysed by fructose-bisphosphate aldolase, class II: B9W14_00175, B9W14_00560, B9W14_00565, B9W14_17955, B9W14_12775, B9W14_16690.
6. D-Fructose 1,6-bisphosphate => D-Fructose 6-phosphate. D-Fructose 1,6-bisphosphate + H2O <=> D-Fructose 6-phosphate + Orthophosphate (R00762, EC 3.1.3.11). Catalysed by fructose-1,6-bisphosphatase II: B9W14_11830; fructose-1,6-bisphosphatase III: B9W14_19230.
7. D-Fructose 6-phosphate + D-Glyceraldehyde 3-phosphate <=> D-Erythrose 4-phosphate + D-Xylulose 5-phosphate (R01067, EC 2.2.1.1). Catalysed by transketolase: B9W14_18465, B9W14_18470, B9W14_23100, B9W14_23105, B9W14_17150, B9W14_17155, B9W14_08135, B9W14_08140, B9W14_16705, B9W14_16710.
8. D-Erythrose 4-phosphate + Glycerone phosphate => Sedoheptulose 1,7-bisphosphate. Sedoheptulose 1,7-bisphosphate <=> Glycerone phosphate + D-Erythrose 4-phosphate (R01829, EC 4.1.2.13). Catalysed by fructose-bisphosphate aldolase, class II: B9W14_00175, B9W14_00560, B9W14_00565, B9W14_17955, B9W14_12775, B9W14_16690.
9. From the product of step 7: D-Erythrose 4-phosphate + D-Fructose 6-phosphate => Sedoheptulose 7-phosphate + D-Glyceraldehyde 3-phosphate. Sedoheptulose 7-phosphate + D-Glyceraldehyde 3-phosphate <=> D-Erythrose 4-phosphate + D-Fructose 6-phosphate (R08575, EC 2.2.1.2). Catalysed by transaldolase: B9W14_24990.
10. From the product of step 8: Sedoheptulose 1,7-bisphosphate => Sedoheptulose 7-phosphate. Reaction R01845. No gene is listed for this step.
11. Sedoheptulose 7-phosphate + D-Glyceraldehyde 3-phosphate <=> D-Ribose 5-phosphate + D-Xylulose 5-phosphate (R01641, EC 2.2.1.1). Catalysed by transketolase: B9W14_18465, B9W14_18470, B9W14_23100, B9W14_23105, B9W14_17150, B9W14_17155, B9W14_08135, B9W14_08140, B9W14_16705, B9W14_16710.
12. D-Ribose 5-phosphate => D-Ribulose 5-phosphate. Reaction R01056. No gene is listed for this step.
13. From the product of step 11: D-Xylulose 5-phosphate => D-Ribulose 5-phosphate. D-Ribulose 5-phosphate <=> D-Xylulose 5-phosphate (R01529, EC 5.1.3.1). Catalysed by ribulose-phosphate 3-epimerase: B9W14_05385.
14. D-Ribulose 5-phosphate => D-Ribulose 1,5-bisphosphate. Reaction R01523. No gene is listed for this step.

Further reactions:
* Pyruvate => Phosphoenolpyruvate. ATP + Pyruvate + Orthophosphate <=> AMP + Phosphoenolpyruvate + Diphosphate (R00206, EC 2.7.9.1). Catalysed by pyruvate, orthophosphate dikinase: B9W14_10600, B9W14_09300, B9W14_02085.
* Oxaloacetate => Phosphoenolpyruvate. ATP + Oxaloacetate <=> ADP + Phosphoenolpyruvate + CO2 (R00341, EC 4.1.1.49). Catalysed by phosphoenolpyruvate carboxykinase (ATP): B9W14_01175.

Other genes on the map:
* B9W14_25470: ribose 5-phosphate isomerase
* B9W14_16680: ribose 5-phosphate isomerase
